Xylan degradation in Bimuria novae-zelandiae CBS 107.79

Class: Glycan degradation. Proteins placed by automatic annotation (unreviewed entries).

Other members. Genes: BU23DRAFT_515339 (A0A6A5US50), BU23DRAFT_262041 (A0A6A5UWR4), BU23DRAFT_599813 (A0A6A5V5I1), BU23DRAFT_589420 (A0A6A5V968)
